Fatty acid metabolism in Kluyveromyces marxianus
Subsystem of ecModel_batch_improved (Yeast-Species-GEMs, ec_Kluyveromyces_marxianus_GEM), a genome-scale metabolic model of Kluyveromyces marxianus. It holds 144 reactions and 20 genes.

1. acetyl-CoA C-acyltransferase (palmitoyl-CoA), EC 2.3.1.16
   3-oxooctadecanoyl-CoA + CoA -> acetyl-CoA + palmitoyl-CoA  (peroxisome)
   Genes: W0T6J0_KLUMD

2. acyl-CoA oxidase (hexadecanoyl-CoA), EC 1.3.3.6
   oxygen + palmitoyl-CoA -> hexadec-2-enoyl-CoA + hydrogen peroxide  (peroxisome)
   Genes: W0T7C7_KLUMD

3. fatty-acid--CoA ligase (hexadecanoate) (reversible), EC 6.2.1.3
   AMP + diphosphate + palmitoyl-CoA -> ATP + CoA + palmitate  (peroxisome)
   Genes: W0TFK1_KLUMD

4. fatty-acid--CoA ligase (hexadecanoate), EC 6.2.1.3
   ATP + CoA + palmitate -> AMP + diphosphate + palmitoyl-CoA  (peroxisome)
   Genes: W0TFK1_KLUMD

5. acetyl-CoA C-acyltransferase (tetracosanoyl-CoA), EC 2.3.1.16
   3-oxohexacosanoyl-CoA + CoA -> acetyl-CoA + tetracosanoyl-CoA  (peroxisome)
   Genes: W0T6J0_KLUMD

6. acyl-CoA oxidase (tetracosanoyl-CoA), EC 1.3.3.6
   oxygen + tetracosanoyl-CoA -> hydrogen peroxide + trans-tetracos-2-enoyl-CoA  (peroxisome)
   Genes: W0T7C7_KLUMD

7. acetyl-CoA C-acyltransferase (myristoyl-CoA), EC 2.3.1.16
   3-oxopalmitoyl-CoA + CoA -> acetyl-CoA + myristoyl-CoA  (peroxisome)
   Genes: W0T6J0_KLUMD

8. acyl-CoA oxidase (tetradecanoyl-CoA), EC 1.3.3.6
   myristoyl-CoA + oxygen -> hydrogen peroxide + trans-tetradec-2-enoyl-CoA  (peroxisome)
   Genes: W0T7C7_KLUMD

9. fatty-acid--CoA ligase (tetradecanoate) (reversible), EC 6.2.1.3
   AMP + diphosphate + myristoyl-CoA -> ATP + CoA + myristate  (peroxisome)
   Genes: W0TFK1_KLUMD

10. fatty-acid--CoA ligase (tetradecanoate), EC 6.2.1.3
   ATP + CoA + myristate -> AMP + diphosphate + myristoyl-CoA  (peroxisome)
   Genes: W0TFK1_KLUMD

11. acetyl-CoA C-acyltransferase (lauroyl-CoA), EC 2.3.1.16
   3-oxotetradecanoyl-CoA + CoA -> acetyl-CoA + lauroyl-CoA  (peroxisome)
   Genes: W0T6J0_KLUMD

12. acyl-CoA oxidase (dodecanoyl-CoA), EC 1.3.3.6
   lauroyl-CoA + oxygen -> hydrogen peroxide + trans-dodec-2-enoyl-CoA  (peroxisome)
   Genes: W0T7C7_KLUMD

13. fatty-acid--CoA ligase (dodecanoate) (reversible), EC 6.2.1.3
   AMP + diphosphate + lauroyl-CoA -> ATP + CoA + laurate  (peroxisome)
   Genes: W0TFK1_KLUMD

14. fatty-acid--CoA ligase (dodecanoate), EC 6.2.1.3
   ATP + CoA + laurate -> AMP + diphosphate + lauroyl-CoA  (peroxisome)
   Genes: W0TFK1_KLUMD

15. acetyl-CoA C-acyltransferase (octanoyl-CoA), EC 2.3.1.16
   3-oxodecanoyl-CoA + CoA -> acetyl-CoA + octanoyl-CoA  (peroxisome)
   Genes: W0T6J0_KLUMD

16. acyl-CoA oxidase (octanoyl-CoA), EC 1.3.3.6
   octanoyl-CoA + oxygen -> hydrogen peroxide + trans-oct-2-enoyl-CoA  (peroxisome)
   Genes: W0T7C7_KLUMD

17. fatty-acid--CoA ligase (octanoate) (reversible), EC 6.2.1.3
   AMP + diphosphate + octanoyl-CoA -> ATP + CoA + octanoate  (peroxisome)
   Genes: W0TFK1_KLUMD

18. fatty-acid--CoA ligase (octanoate), EC 6.2.1.3
   ATP + CoA + octanoate -> AMP + diphosphate + octanoyl-CoA  (peroxisome)
   Genes: W0TFK1_KLUMD

19. acetyl-CoA C-acyltransferase (decanoyl-CoA), EC 2.3.1.16
   3-oxolauroyl-CoA + CoA -> acetyl-CoA + decanoyl-CoA  (peroxisome)
   Genes: W0T6J0_KLUMD

20. acyl-CoA oxidase (decanoyl-CoA), EC 1.3.3.6
   decanoyl-CoA + oxygen -> hydrogen peroxide + trans-dec-2-enoyl-CoA  (peroxisome)
   Genes: W0T7C7_KLUMD

21. fatty-acid--CoA ligase (decanoate) (reversible), EC 6.2.1.3
   AMP + decanoyl-CoA + diphosphate -> ATP + CoA + decanoate  (peroxisome)
   Genes: W0TFK1_KLUMD

22. fatty-acid--CoA ligase (decanoate), EC 6.2.1.3
   ATP + CoA + decanoate -> AMP + decanoyl-CoA + diphosphate  (peroxisome)
   Genes: W0TFK1_KLUMD

23. acyl-CoA oxidase (hexacosanoyl-CoA), EC 1.3.3.6
   hexacosanoyl-CoA + oxygen -> hydrogen peroxide + trans-hexacos-2-enoyl-CoA  (peroxisome)
   Genes: W0T7C7_KLUMD

24. enoyl-ACP reductase (butanoyl-ACP), EC 1.3.1.104
   H+ + NADPH + trans-but-2-enoyl-ACP -> NADP(+) + butanoyl-ACP  (mitochondrion)
   Genes: W0TD46_KLUMD

25. B-ketoacyl-ACP synthase (3-oxo-hexanoyl-ACP), EC 2.3.1.41
   carboxyacetyl-ACP + H+ + butanoyl-ACP -> CO2 + ACP1 + 3-oxo-hexanoyl-ACP  (mitochondrion)
   Genes: W0TEG5_KLUMD and W0T619_KLUMD

26. malonyl-CoA-ACP transacylase, EC 2.3.1.39
   malonyl-CoA + ACP1 -> carboxyacetyl-ACP + CoA  (mitochondrion)
   Genes: W0T619_KLUMD and W0TAX9_KLUMD

27. B-ketoacyl-ACP synthase (acetoacetyl-ACP), EC 2.3.1.41
   acetyl-ACP + carboxyacetyl-ACP + H+ -> CO2 + ACP1 + acetoacetyl-ACP  (mitochondrion)
   Genes: W0TEG5_KLUMD and W0T619_KLUMD

28. 3-oxoacyl-ACP reductase (3-hydroxybutanoyl-ACP), EC 1.1.1.100
   H+ + NADPH + acetoacetyl-ACP -> NADP(+) + 3-hydroxybutanoyl-ACP  (mitochondrion)
   Genes: Kluyveromyces_marxianus@Seq_1186

29. B-ketoacyl-ACP synthase (3-oxo-octanoyl-ACP), EC 2.3.1.41
   carboxyacetyl-ACP + H+ + hexanoyl-ACP -> CO2 + ACP1 + 3-oxo-octanoyl-ACP  (mitochondrion)
   Genes: W0TEG5_KLUMD and W0T619_KLUMD

30. 3-oxoacyl-ACP reductase (3-hydroxyoctanoyl-ACP), EC 1.1.1.100
   H+ + NADPH + 3-oxo-octanoyl-ACP -> NADP(+) + 3-hydroxyoctanoyl-ACP  (mitochondrion)
   Genes: Kluyveromyces_marxianus@Seq_1186

31. malonyl-CoA-ACP transacylase (reversible), EC 2.3.1.39
   carboxyacetyl-ACP + CoA -> malonyl-CoA + ACP1  (mitochondrion)
   Genes: W0T619_KLUMD and W0TAX9_KLUMD

32. 3-oxoacyl-ACP reductase (3-hydroxyhexanoyl-ACP), EC 1.1.1.100
   H+ + NADPH + 3-oxo-hexanoyl-ACP -> NADP(+) + 3-hydroxyhexanoyl-ACP  (mitochondrion)
   Genes: Kluyveromyces_marxianus@Seq_1186

33. enoyl-ACP reductase (hexanoyl-ACP), EC 1.3.1.104
   H+ + NADPH + trans-hex-2-enoyl-ACP -> NADP(+) + hexanoyl-ACP  (mitochondrion)
   Genes: W0TD46_KLUMD

34. enoyl-ACP reductase (octanoyl-ACP), EC 1.3.1.104
   H+ + NADPH + trans-oct-2-enoyl-ACP -> NADP(+) + octanoyl-ACP  (mitochondrion)
   Genes: W0TD46_KLUMD

35. acetyl-CoA C-acyltransferase (acetyl-CoA), EC 2.3.1.16
   CoA + acetoacetyl-CoA -> 2 acetyl-CoA  (peroxisome)
   Genes: W0T6J0_KLUMD

36. acetyl-CoA C-acyltransferase (butanoyl-CoA), EC 2.3.1.16
   CoA + 3-oxohexanoyl-CoA -> acetyl-CoA + butanoyl-CoA  (peroxisome)
   Genes: W0T6J0_KLUMD

37. acyl-CoA oxidase (butanoyl-CoA), EC 1.3.3.6
   oxygen + butanoyl-CoA -> hydrogen peroxide + but-2-enoyl-CoA  (peroxisome)
   Genes: W0T7C7_KLUMD

38. acetyl-CoA C-acyltransferase (hexanoyl-CoA), EC 2.3.1.16
   CoA + 3-oxooctanoyl-CoA -> acetyl-CoA + hexanoyl-CoA  (peroxisome)
   Genes: W0T6J0_KLUMD

39. acyl-CoA oxidase (hexanoyl-CoA), EC 1.3.3.6
   oxygen + hexanoyl-CoA -> hydrogen peroxide + trans-hex-2-enoyl-CoA  (peroxisome)
   Genes: W0T7C7_KLUMD

40. acetyl-CoA C-acyltransferase (stearoyl-CoA), EC 2.3.1.16
   CoA + 3-oxoicosanoyl-CoA -> acetyl-CoA + stearoyl-CoA  (peroxisome)
   Genes: W0T6J0_KLUMD

41. acyl-CoA oxidase (octadecanoyl-CoA), EC 1.3.3.6
   oxygen + stearoyl-CoA -> hydrogen peroxide + trans-octadec-2-enoyl-CoA  (peroxisome)
   Genes: W0T7C7_KLUMD

42. fatty-acid--CoA ligase (octadecanoate), peroxisome (reversible), EC 6.2.1.3
   AMP + diphosphate + stearoyl-CoA -> ATP + CoA + stearate  (peroxisome)
   Genes: W0TFK1_KLUMD

43. fatty-acid--CoA ligase (octadecanoate), peroxisome, EC 6.2.1.3
   ATP + CoA + stearate -> AMP + diphosphate + stearoyl-CoA  (peroxisome)
   Genes: W0TFK1_KLUMD

44. acetyl-CoA C-acyltransferase (icosanoyl-CoA), EC 2.3.1.16
   CoA + 3-oxodocosanoyl-CoA -> acetyl-CoA + icosanoyl-CoA  (peroxisome)
   Genes: W0T6J0_KLUMD

45. acyl-CoA oxidase (icosanoyl-CoA), EC 1.3.3.6
   oxygen + icosanoyl-CoA -> hydrogen peroxide + trans-icos-2-enoyl-CoA  (peroxisome)
   Genes: W0T7C7_KLUMD

46. acetyl-CoA C-acyltransferase (docosanoyl-CoA), EC 2.3.1.16
   CoA + 3-oxotetracosanoyl-CoA -> acetyl-CoA + docosanoyl-CoA  (peroxisome)
   Genes: W0T6J0_KLUMD

47. acyl-CoA oxidase (docosanoyl-CoA), EC 1.3.3.6
   oxygen + docosanoyl-CoA -> hydrogen peroxide + trans-docos-2-enoyl-CoA  (peroxisome)
   Genes: W0T7C7_KLUMD

48. acetyl-CoA C-acyltransferase (cis-tetradec-7-enoyl-CoA), EC 2.3.1.16
   CoA + 3-oxo-cis-hexadec-9-enoyl-CoA -> acetyl-CoA + cis-tetradec-7-enoyl-CoA  (peroxisome)
   Genes: W0T6J0_KLUMD

49. acyl-CoA oxidase (cis-tetradec-7-enoyl-CoA), EC 1.3.3.6
   oxygen + cis-tetradec-7-enoyl-CoA -> hydrogen peroxide + trans-2,cis-7-tetradecadienoyl-CoA  (peroxisome)
   Genes: W0T7C7_KLUMD

50. acetyl-CoA C-acyltransferase (cis-dodec-5-enoyl-CoA), EC 2.3.1.16
   CoA + 3-oxo-cis-tetradec-7-enoyl-CoA -> acetyl-CoA + cis-dodec-5-enoyl-CoA  (peroxisome)
   Genes: W0T6J0_KLUMD

51. acyl-CoA oxidase (cis-dodec-5-enoyl-CoA), EC 1.3.3.6
   oxygen + cis-dodec-5-enoyl-CoA -> hydrogen peroxide + trans-2,cis-5-dodecadienoyl-CoA  (peroxisome)
   Genes: W0T7C7_KLUMD

52. acetyl-CoA C-acyltransferase (cis-dec-3-enoyl-CoA), EC 2.3.1.16
   CoA + 3-oxo-cis-dodec-5-enoyl-CoA -> acetyl-CoA + cis-dec-3-enoyl-CoA  (peroxisome)
   Genes: W0T6J0_KLUMD

53. acetyl-CoA C-acyltransferase (cis-hexadec-7-enoyl-CoA), EC 2.3.1.16
   CoA + 3-oxo-cis-octadec-9-enoyl-CoA -> acetyl-CoA + cis-hexadec-7-enoyl-CoA  (peroxisome)
   Genes: W0T6J0_KLUMD

54. acyl-CoA oxidase (cis-hexadec-7-enoyl-CoA), EC 1.3.3.6
   oxygen + cis-hexadec-7-enoyl-CoA -> hydrogen peroxide + trans-2,cis-7-hexadecadienoyl-CoA  (peroxisome)
   Genes: W0T7C7_KLUMD

55. acetyl-CoA C-acyltransferase (cis-tetradec-5-enoyl-CoA), EC 2.3.1.16
   CoA + 3-oxo-cis-hexadec-7-enoyl-CoA -> acetyl-CoA + cis-tetradec-5-enoyl-CoA  (peroxisome)
   Genes: W0T6J0_KLUMD

56. acyl-CoA oxidase (cis-tetradec-5-enoyl-CoA), EC 1.3.3.6
   oxygen + cis-tetradec-5-enoyl-CoA -> hydrogen peroxide + trans-2,cis-5-tetradecadienoyl-CoA  (peroxisome)
   Genes: W0T7C7_KLUMD

57. acetyl-CoA C-acyltransferase (cis-dodec-3-enoyl-CoA), EC 2.3.1.16
   CoA + 3-oxo-cis-tetradec-5-enoyl-CoA -> acetyl-CoA + cis-dodec-3-enoyl-CoA  (peroxisome)
   Genes: W0T6J0_KLUMD

58. B-ketoacyl-CoA reductase ((S)-3-hydroxytetradecanoyl-CoA) (No1)
   H+ [endoplasmic reticulum membrane] + 3-oxotetradecanoyl-CoA [endoplasmic reticulum membrane] + NADPH [endoplasmic reticulum membrane] + 7.5689e-05 prot_W0T7P9 [cytoplasm] -> NADP(+) [endoplasmic reticulum membrane] + (S)-3-hydroxytetradecanoyl-CoA [endoplasmic reticulum membrane]
   Genes: W0T7P9_KLUMD

59. B-hydroxyacyl-CoA dehydratase (trans-tetradec-2-enoyl-CoA) (No1)
   (S)-3-hydroxytetradecanoyl-CoA [endoplasmic reticulum membrane] + 1.382e-10 prot_W0T8S9 [cytoplasm] -> H2O [endoplasmic reticulum membrane] + trans-tetradec-2-enoyl-CoA [endoplasmic reticulum membrane]
   Genes: W0T8S9_KLUMD

60. trans-2-enoyl-CoA reductase (n-C14:0CoA), EC 1.3.1.93
   H+ + NADPH + trans-tetradec-2-enoyl-CoA -> myristoyl-CoA + NADP(+)  (endoplasmic reticulum membrane)
   Genes: W0T472_KLUMD

61. fatty-acid--CoA ligase (tetradecanoate), ER membrane (reversible), EC 6.2.1.3
   myristoyl-CoA + AMP + diphosphate -> CoA + ATP + myristate  (endoplasmic reticulum membrane)
   Genes: W0T8L9_KLUMD

62. fatty-acid--CoA ligase (tetradecanoate), ER membrane, EC 6.2.1.3
   CoA + ATP + myristate -> myristoyl-CoA + AMP + diphosphate  (endoplasmic reticulum membrane)
   Genes: W0T8L9_KLUMD

63. B-hydroxyacyl-CoA dehydratase (trans-tetradec-2-enoyl-CoA) (reversible) (No1)
   H2O [endoplasmic reticulum membrane] + trans-tetradec-2-enoyl-CoA [endoplasmic reticulum membrane] + 1.382e-10 prot_W0T8S9 [cytoplasm] -> (S)-3-hydroxytetradecanoyl-CoA [endoplasmic reticulum membrane]
   Genes: W0T8S9_KLUMD

64. B-ketoacyl-CoA reductase ((S)-3-hydroxypalmitoyl-CoA) (No1)
   H+ [endoplasmic reticulum membrane] + 3-oxopalmitoyl-CoA [endoplasmic reticulum membrane] + NADPH [endoplasmic reticulum membrane] + 7.5689e-05 prot_W0T7P9 [cytoplasm] -> NADP(+) [endoplasmic reticulum membrane] + (S)-3-hydroxypalmitoyl-CoA [endoplasmic reticulum membrane]
   Genes: W0T7P9_KLUMD

65. B-hydroxyacyl-CoA dehydratase (trans-hexadec-2-enoyl-CoA) (No1)
   (S)-3-hydroxypalmitoyl-CoA [endoplasmic reticulum membrane] + 1.382e-10 prot_W0T8S9 [cytoplasm] -> H2O [endoplasmic reticulum membrane] + trans-hexadec-2-enoyl-CoA [endoplasmic reticulum membrane]
   Genes: W0T8S9_KLUMD

66. trans-2-enoyl-CoA reductase (n-C16:0CoA), EC 1.3.1.93
   H+ + NADPH + trans-hexadec-2-enoyl-CoA -> palmitoyl-CoA + NADP(+)  (endoplasmic reticulum membrane)
   Genes: W0T472_KLUMD

67. fatty-acid--CoA ligase (hexadecanoate), ER membrane (reversible), EC 6.2.1.3
   palmitoyl-CoA + AMP + diphosphate -> CoA + ATP + palmitate  (endoplasmic reticulum membrane)
   Genes: W0T8L9_KLUMD

68. fatty-acid--CoA ligase (hexadecanoate), ER membrane, EC 6.2.1.3
   CoA + ATP + palmitate -> palmitoyl-CoA + AMP + diphosphate  (endoplasmic reticulum membrane)
   Genes: W0T8L9_KLUMD

69. elongase II (3-oxooctadecanoyl-CoA) (No1)
   malonyl-CoA [endoplasmic reticulum membrane] + H+ [endoplasmic reticulum membrane] + palmitoyl-CoA [endoplasmic reticulum membrane] + 3.8052e-05 prot_W0T4N5 [cytoplasm] -> CO2 [endoplasmic reticulum membrane] + CoA [endoplasmic reticulum membrane] + 3-oxooctadecanoyl-CoA [endoplasmic reticulum membrane]
   Genes: W0T4N5_KLUMD

70. B-ketoacyl-CoA reductase (3-hydroxyoctadecanoyl-CoA) (No1)
   H+ [endoplasmic reticulum membrane] + 3-oxooctadecanoyl-CoA [endoplasmic reticulum membrane] + NADPH [endoplasmic reticulum membrane] + 7.5689e-05 prot_W0T7P9 [cytoplasm] -> NADP(+) [endoplasmic reticulum membrane] + 3-hydroxyoctadecanoyl-CoA [endoplasmic reticulum membrane]
   Genes: W0T7P9_KLUMD

71. B-hydroxyacyl-CoA dehydratase (trans-octadec-2-enoyl-CoA) (No1)
   3-hydroxyoctadecanoyl-CoA [endoplasmic reticulum membrane] + 1.382e-10 prot_W0T8S9 [cytoplasm] -> H2O [endoplasmic reticulum membrane] + trans-octadec-2-enoyl-CoA [endoplasmic reticulum membrane]
   Genes: W0T8S9_KLUMD

72. trans-2-enoyl-CoA reductase (n-C18:0CoA), EC 1.3.1.93
   H+ + NADPH + trans-octadec-2-enoyl-CoA -> stearoyl-CoA + NADP(+)  (endoplasmic reticulum membrane)
   Genes: W0T472_KLUMD

73. fatty-acid--CoA ligase (octadecanoate), ER membrane (reversible), EC 6.2.1.3
   stearoyl-CoA + AMP + diphosphate -> CoA + ATP + stearate  (endoplasmic reticulum membrane)
   Genes: W0T8L9_KLUMD

74. fatty-acid--CoA ligase (octadecanoate), ER membrane, EC 6.2.1.3
   CoA + ATP + stearate -> stearoyl-CoA + AMP + diphosphate  (endoplasmic reticulum membrane)
   Genes: W0T8L9_KLUMD

75. elongase II or III (3-oxoicosanoyl-CoA) (arm)
   malonyl-CoA + H+ + stearoyl-CoA -> pmet_r_2157  (endoplasmic reticulum membrane)
   Genes: W0T4N5_KLUMD or W0TBZ3_KLUMD

76. elongase II or III (3-oxoicosanoyl-CoA) (No1)
   3.8052e-05 prot_W0T4N5 [cytoplasm] + pmet_r_2157 [endoplasmic reticulum membrane] -> CO2 [endoplasmic reticulum membrane] + CoA [endoplasmic reticulum membrane] + 3-oxoicosanoyl-CoA [endoplasmic reticulum membrane]
   Genes: W0T4N5_KLUMD

77. B-ketoacyl-CoA reductase (3-hydroxyicosanoyl-CoA) (No1)
   H+ [endoplasmic reticulum membrane] + 3-oxoicosanoyl-CoA [endoplasmic reticulum membrane] + NADPH [endoplasmic reticulum membrane] + 7.5689e-05 prot_W0T7P9 [cytoplasm] -> NADP(+) [endoplasmic reticulum membrane] + 3-hydroxyicosanoyl-CoA [endoplasmic reticulum membrane]
   Genes: W0T7P9_KLUMD

78. B-hydroxyacyl-CoA dehydratase (trans-icos-2-enoyl-CoA) (No1)
   3-hydroxyicosanoyl-CoA [endoplasmic reticulum membrane] + 1.382e-10 prot_W0T8S9 [cytoplasm] -> H2O [endoplasmic reticulum membrane] + trans-icos-2-enoyl-CoA [endoplasmic reticulum membrane]
   Genes: W0T8S9_KLUMD

79. trans-2-enoyl-CoA reductase (n-C20:0CoA), EC 1.3.1.93
   H+ + NADPH + trans-icos-2-enoyl-CoA -> icosanoyl-CoA + NADP(+)  (endoplasmic reticulum membrane)
   Genes: W0T472_KLUMD

80. elongase II or III (3-oxodocosanoyl-CoA) (arm)
   malonyl-CoA + H+ + icosanoyl-CoA -> pmet_r_2158  (endoplasmic reticulum membrane)
   Genes: W0T4N5_KLUMD or W0TBZ3_KLUMD

81. elongase II or III (3-oxodocosanoyl-CoA) (No1)
   3.8052e-05 prot_W0T4N5 [cytoplasm] + pmet_r_2158 [endoplasmic reticulum membrane] -> CO2 [endoplasmic reticulum membrane] + CoA [endoplasmic reticulum membrane] + 3-oxodocosanoyl-CoA [endoplasmic reticulum membrane]
   Genes: W0T4N5_KLUMD

82. B-ketoacyl-CoA reductase (3-hydroxydocosanoyl-CoA) (No1)
   H+ [endoplasmic reticulum membrane] + 3-oxodocosanoyl-CoA [endoplasmic reticulum membrane] + NADPH [endoplasmic reticulum membrane] + 7.5689e-05 prot_W0T7P9 [cytoplasm] -> NADP(+) [endoplasmic reticulum membrane] + 3-hydroxydocosanoyl-CoA [endoplasmic reticulum membrane]
   Genes: W0T7P9_KLUMD

83. B-hydroxyacyl-CoA dehydratase (trans-docos-2-enoyl-CoA) (No1)
   3-hydroxydocosanoyl-CoA [endoplasmic reticulum membrane] + 1.382e-10 prot_W0T8S9 [cytoplasm] -> H2O [endoplasmic reticulum membrane] + trans-docos-2-enoyl-CoA [endoplasmic reticulum membrane]
   Genes: W0T8S9_KLUMD

84. trans-2-enoyl-CoA reductase (n-C22:0CoA), EC 1.3.1.93
   H+ + NADPH + trans-docos-2-enoyl-CoA -> docosanoyl-CoA + NADP(+)  (endoplasmic reticulum membrane)
   Genes: W0T472_KLUMD

85. elongase II or III (3-oxotetracosanoyl-CoA) (arm)
   malonyl-CoA + H+ + docosanoyl-CoA -> pmet_r_2159  (endoplasmic reticulum membrane)
   Genes: W0T4N5_KLUMD or W0TBZ3_KLUMD

86. elongase II or III (3-oxotetracosanoyl-CoA) (No1)
   3.8052e-05 prot_W0T4N5 [cytoplasm] + pmet_r_2159 [endoplasmic reticulum membrane] -> CO2 [endoplasmic reticulum membrane] + CoA [endoplasmic reticulum membrane] + 3-oxotetracosanoyl-CoA [endoplasmic reticulum membrane]
   Genes: W0T4N5_KLUMD

87. B-ketoacyl-CoA reductase (3-hydroxytetracosanoyl-CoA) (No1)
   H+ [endoplasmic reticulum membrane] + 3-oxotetracosanoyl-CoA [endoplasmic reticulum membrane] + NADPH [endoplasmic reticulum membrane] + 7.5689e-05 prot_W0T7P9 [cytoplasm] -> NADP(+) [endoplasmic reticulum membrane] + 3-hydroxytetracosanoyl-CoA [endoplasmic reticulum membrane]
   Genes: W0T7P9_KLUMD

88. B-hydroxyacyl-CoA dehydratase (trans-tetracos-2-enoyl-CoA) (No1)
   3-hydroxytetracosanoyl-CoA [endoplasmic reticulum membrane] + 1.382e-10 prot_W0T8S9 [cytoplasm] -> H2O [endoplasmic reticulum membrane] + trans-tetracos-2-enoyl-CoA [endoplasmic reticulum membrane]
   Genes: W0T8S9_KLUMD

89. trans-2-enoyl-CoA reductase (n-C24:0CoA), EC 1.3.1.93
   H+ + NADPH + trans-tetracos-2-enoyl-CoA -> tetracosanoyl-CoA + NADP(+)  (endoplasmic reticulum membrane)
   Genes: W0T472_KLUMD

90. elongase III (3-oxohexacosanoyl-CoA) (No1)
   malonyl-CoA [endoplasmic reticulum membrane] + H+ [endoplasmic reticulum membrane] + tetracosanoyl-CoA [endoplasmic reticulum membrane] + 3.8052e-05 prot_W0TBZ3 [cytoplasm] -> CO2 [endoplasmic reticulum membrane] + CoA [endoplasmic reticulum membrane] + 3-oxohexacosanoyl-CoA [endoplasmic reticulum membrane]
   Genes: W0TBZ3_KLUMD

91. B-ketoacyl-CoA reductase ((S)-3-hydroxyhexacosanoyl-CoA) (No1)
   H+ [endoplasmic reticulum membrane] + 3-oxohexacosanoyl-CoA [endoplasmic reticulum membrane] + NADPH [endoplasmic reticulum membrane] + 7.5689e-05 prot_W0T7P9 [cytoplasm] -> NADP(+) [endoplasmic reticulum membrane] + (S)-3-hydroxyhexacosanoyl-CoA [endoplasmic reticulum membrane]
   Genes: W0T7P9_KLUMD

92. B-hydroxyacyl-CoA dehydratase (trans-hexacos-2-enoyl-CoA) (No1)
   (S)-3-hydroxyhexacosanoyl-CoA [endoplasmic reticulum membrane] + 1.382e-10 prot_W0T8S9 [cytoplasm] -> H2O [endoplasmic reticulum membrane] + trans-hexacos-2-enoyl-CoA [endoplasmic reticulum membrane]
   Genes: W0T8S9_KLUMD

93. trans-2-enoyl-CoA reductase (n-C26:0CoA), EC 1.3.1.93
   H+ + NADPH + trans-hexacos-2-enoyl-CoA -> NADP(+) + hexacosanoyl-CoA  (endoplasmic reticulum membrane)
   Genes: W0T472_KLUMD

94. B-hydroxyacyl-CoA dehydratase (trans-hexacos-2-enoyl-CoA) (reversible) (No1)
   H2O [endoplasmic reticulum membrane] + trans-hexacos-2-enoyl-CoA [endoplasmic reticulum membrane] + 1.382e-10 prot_W0T8S9 [cytoplasm] -> (S)-3-hydroxyhexacosanoyl-CoA [endoplasmic reticulum membrane]
   Genes: W0T8S9_KLUMD

95. B-hydroxyacyl-CoA dehydratase (trans-tetracos-2-enoyl-CoA) (reversible) (No1)
   H2O [endoplasmic reticulum membrane] + trans-tetracos-2-enoyl-CoA [endoplasmic reticulum membrane] + 1.382e-10 prot_W0T8S9 [cytoplasm] -> 3-hydroxytetracosanoyl-CoA [endoplasmic reticulum membrane]
   Genes: W0T8S9_KLUMD

96. elongase II or III (3-oxotetracosanoyl-CoA) (No2)
   3.8052e-05 prot_W0TBZ3 [cytoplasm] + pmet_r_2159 [endoplasmic reticulum membrane] -> CO2 [endoplasmic reticulum membrane] + CoA [endoplasmic reticulum membrane] + 3-oxotetracosanoyl-CoA [endoplasmic reticulum membrane]
   Genes: W0TBZ3_KLUMD

97. B-hydroxyacyl-CoA dehydratase (trans-docos-2-enoyl-CoA) (reversible) (No1)
   H2O [endoplasmic reticulum membrane] + trans-docos-2-enoyl-CoA [endoplasmic reticulum membrane] + 1.382e-10 prot_W0T8S9 [cytoplasm] -> 3-hydroxydocosanoyl-CoA [endoplasmic reticulum membrane]
   Genes: W0T8S9_KLUMD

98. elongase II or III (3-oxodocosanoyl-CoA) (No2)
   3.8052e-05 prot_W0TBZ3 [cytoplasm] + pmet_r_2158 [endoplasmic reticulum membrane] -> CO2 [endoplasmic reticulum membrane] + CoA [endoplasmic reticulum membrane] + 3-oxodocosanoyl-CoA [endoplasmic reticulum membrane]
   Genes: W0TBZ3_KLUMD

99. B-hydroxyacyl-CoA dehydratase (trans-icos-2-enoyl-CoA) (reversible) (No1)
   H2O [endoplasmic reticulum membrane] + trans-icos-2-enoyl-CoA [endoplasmic reticulum membrane] + 1.382e-10 prot_W0T8S9 [cytoplasm] -> 3-hydroxyicosanoyl-CoA [endoplasmic reticulum membrane]
   Genes: W0T8S9_KLUMD

100. elongase II or III (3-oxoicosanoyl-CoA) (No2)
   pmet_r_2157 [endoplasmic reticulum membrane] + 3.8052e-05 prot_W0TBZ3 [cytoplasm] -> CO2 [endoplasmic reticulum membrane] + CoA [endoplasmic reticulum membrane] + 3-oxoicosanoyl-CoA [endoplasmic reticulum membrane]
   Genes: W0TBZ3_KLUMD

101. stearoyl-CoA desaturase (n-C18:0CoA -> n-C18:1CoA), ER membrane (No1)
   H+ [endoplasmic reticulum membrane] + stearoyl-CoA [endoplasmic reticulum membrane] + oxygen [endoplasmic reticulum membrane] + NADH [endoplasmic reticulum membrane] + 0.00079365 prot_W0T4Z7 [cytoplasm] -> 2 H2O [endoplasmic reticulum membrane] + NAD [endoplasmic reticulum membrane] + oleoyl-CoA [endoplasmic reticulum membrane]
   Genes: W0T4Z7_KLUMD

102. fatty-acid--CoA ligase (octadecenoate), ER membrane (reversible), EC 6.2.1.3
   oleoyl-CoA + AMP + diphosphate -> CoA + ATP + oleate  (endoplasmic reticulum membrane)
   Genes: W0T8L9_KLUMD

103. fatty-acid--CoA ligase (octadecenoate), ER membrane, EC 6.2.1.3
   CoA + ATP + oleate -> oleoyl-CoA + AMP + diphosphate  (endoplasmic reticulum membrane)
   Genes: W0T8L9_KLUMD

104. B-hydroxyacyl-CoA dehydratase (trans-octadec-2-enoyl-CoA) (reversible) (No1)
   H2O [endoplasmic reticulum membrane] + trans-octadec-2-enoyl-CoA [endoplasmic reticulum membrane] + 1.382e-10 prot_W0T8S9 [cytoplasm] -> 3-hydroxyoctadecanoyl-CoA [endoplasmic reticulum membrane]
   Genes: W0T8S9_KLUMD

105. palmitoyl-CoA desaturase (n-C16:0CoA -> n-C16:1CoA), ER membrane (No1)
   H+ [endoplasmic reticulum membrane] + palmitoyl-CoA [endoplasmic reticulum membrane] + oxygen [endoplasmic reticulum membrane] + NADH [endoplasmic reticulum membrane] + 0.00055556 prot_W0T4Z7 [cytoplasm] -> 2 H2O [endoplasmic reticulum membrane] + palmitoleoyl-CoA(4-) [endoplasmic reticulum membrane] + NAD [endoplasmic reticulum membrane]
   Genes: W0T4Z7_KLUMD

106. fatty-acid--CoA ligase (hexadecenoate), ER membrane (reversible), EC 6.2.1.3
   palmitoleoyl-CoA(4-) + AMP + diphosphate -> CoA + ATP + palmitoleate  (endoplasmic reticulum membrane)
   Genes: W0T8L9_KLUMD

107. fatty-acid--CoA ligase (hexadecenoate), ER membrane, EC 6.2.1.3
   CoA + ATP + palmitoleate -> palmitoleoyl-CoA(4-) + AMP + diphosphate  (endoplasmic reticulum membrane)
   Genes: W0T8L9_KLUMD

108. B-hydroxyacyl-CoA dehydratase (trans-hexadec-2-enoyl-CoA) (reversible) (No1)
   H2O [endoplasmic reticulum membrane] + trans-hexadec-2-enoyl-CoA [endoplasmic reticulum membrane] + 1.382e-10 prot_W0T8S9 [cytoplasm] -> (S)-3-hydroxypalmitoyl-CoA [endoplasmic reticulum membrane]
   Genes: W0T8S9_KLUMD

109. acetyl-CoA C-acetyltransferase, EC 2.3.1.9
   2 acetyl-CoA -> acetoacetyl-CoA + CoA  (cytoplasm)
   Genes: W0THR7_KLUMD

110. acetyl-CoA C-acetyltransferase (reversible), EC 2.3.1.9
   acetoacetyl-CoA + CoA -> 2 acetyl-CoA  (cytoplasm)
   Genes: W0THR7_KLUMD

111. acetyl-CoA carboxylase, reaction, EC 6.3.4.14
   acetyl-CoA + ATP + bicarbonate -> ADP + H+ + malonyl-CoA + phosphate  (cytoplasm)
   Genes: W0TEP9_KLUMD and W0TEH6_KLUMD

112. fatty-acyl-CoA synthase (n-C16:0CoA) (No1)
   acetyl-CoA + 21 H+ + 7 malonyl-CoA + 14 NADPH + 1.9444e-05 prot_W0TAW0 + 1.9444e-05 prot_W0TEK0 -> 7 CO2 + 7 CoA + 7 H2O + 14 NADP(+) + palmitoyl-CoA  (cytoplasm)
   Genes: W0TAW0_KLUMD and W0TEK0_KLUMD

113. fatty-acyl-CoA synthase (n-C18:0CoA) (No1)
   acetyl-CoA + 24 H+ + 8 malonyl-CoA + 16 NADPH + 2.2222e-05 prot_W0TAW0 + 2.2222e-05 prot_W0TEK0 -> 8 CO2 + 8 CoA + 8 H2O + 16 NADP(+) + stearoyl-CoA  (cytoplasm)
   Genes: W0TAW0_KLUMD and W0TEK0_KLUMD

114. acetyl-CoA C-acetyltransferase, EC 2.3.1.9
   2 acetyl-CoA -> acetoacetyl-CoA + CoA  (mitochondrion)
   Genes: W0THR7_KLUMD

115. acetyl-CoA C-acetyltransferase (reversible), EC 2.3.1.9
   acetoacetyl-CoA + CoA -> 2 acetyl-CoA  (mitochondrion)
   Genes: W0THR7_KLUMD

116. acetyl-Coa carboxylase, EC 6.3.4.14, 6.4.1.2
   acetyl-CoA + ATP + bicarbonate -> ADP + H+ + malonyl-CoA + phosphate  (mitochondrion)
   Genes: W0TEH6_KLUMD

117. fatty-acid--CoA ligase (dodecanoate), ER membrane, EC 6.2.1.3
   CoA + ATP + laurate -> lauroyl-CoA + AMP + diphosphate  (endoplasmic reticulum membrane)
   Genes: W0T8L9_KLUMD

118. fatty-acid--CoA ligase (dodecanoate), ER membrane (reversible), EC 6.2.1.3
   lauroyl-CoA + AMP + diphosphate -> CoA + ATP + laurate  (endoplasmic reticulum membrane)
   Genes: W0T8L9_KLUMD

119. fatty-acid--CoA ligase (dodecanoate), lipid particle, EC 6.2.1.3
   CoA + ATP + laurate -> diphosphate + AMP + lauroyl-CoA  (lipid particle)
   Genes: W0T8L9_KLUMD

120. fatty-acid--CoA ligase (dodecanoate), lipid particle (reversible), EC 6.2.1.3
   diphosphate + AMP + lauroyl-CoA -> CoA + ATP + laurate  (lipid particle)
   Genes: W0T8L9_KLUMD

121. fatty-acid--CoA ligase (tetradecanoate), lipid particle, EC 6.2.1.3
   CoA + ATP + myristate -> diphosphate + AMP + myristoyl-CoA  (lipid particle)
   Genes: W0T8L9_KLUMD

122. fatty-acid--CoA ligase (tetradecanoate), lipid particle (reversible), EC 6.2.1.3
   diphosphate + AMP + myristoyl-CoA -> CoA + ATP + myristate  (lipid particle)
   Genes: W0T8L9_KLUMD

123. fatty-acid--CoA ligase (hexadecanoate), lipid particle, EC 6.2.1.3
   CoA + ATP + palmitate -> diphosphate + AMP + palmitoyl-CoA  (lipid particle)
   Genes: W0T8L9_KLUMD

124. fatty-acid--CoA ligase (hexadecanoate), lipid particle (reversible), EC 6.2.1.3
   diphosphate + AMP + palmitoyl-CoA -> CoA + ATP + palmitate  (lipid particle)
   Genes: W0T8L9_KLUMD

125. fatty-acid--CoA ligase (hexadecenoate), lipid particle, EC 6.2.1.3
   CoA + ATP + palmitoleate -> diphosphate + AMP + palmitoleoyl-CoA(4-)  (lipid particle)
   Genes: W0T8L9_KLUMD

126. fatty-acid--CoA ligase (hexadecenoate), lipid particle (reversible), EC 6.2.1.3
   diphosphate + AMP + palmitoleoyl-CoA(4-) -> CoA + ATP + palmitoleate  (lipid particle)
   Genes: W0T8L9_KLUMD

127. fatty-acid--CoA ligase (octadecanoate), lipid particle, EC 6.2.1.3
   CoA + ATP + stearate -> diphosphate + AMP + stearoyl-CoA  (lipid particle)
   Genes: W0T8L9_KLUMD

128. fatty-acid--CoA ligase (octadecanoate), lipid particle (reversible), EC 6.2.1.3
   diphosphate + AMP + stearoyl-CoA -> CoA + ATP + stearate  (lipid particle)
   Genes: W0T8L9_KLUMD

129. fatty-acid--CoA ligase (octadecenoate), lipid particle, EC 6.2.1.3
   CoA + ATP + oleate -> diphosphate + AMP + oleoyl-CoA  (lipid particle)
   Genes: W0T8L9_KLUMD

130. fatty-acid--CoA ligase (octadecenoate), lipid particle (reversible), EC 6.2.1.3
   diphosphate + AMP + oleoyl-CoA -> CoA + ATP + oleate  (lipid particle)
   Genes: W0T8L9_KLUMD

131. fatty-acid--CoA ligase (hexadecenoate), peroxisome, EC 6.2.1.3
   ATP + CoA + palmitoleate -> AMP + diphosphate + palmitoleoyl-CoA(4-)  (peroxisome)
   Genes: W0TFK1_KLUMD

132. acyl-CoA oxidase (palmitoleoyl-CoA), EC 1.3.3.6
   oxygen + palmitoleoyl-CoA(4-) -> hydrogen peroxide + trans-2,cis-9-hexadecadienoyl-CoA  (peroxisome)
   Genes: W0T7C7_KLUMD

133. fatty-acid--CoA ligase (hexadecenoate), peroxisome (reversible), EC 6.2.1.3
   AMP + diphosphate + palmitoleoyl-CoA(4-) -> ATP + CoA + palmitoleate  (peroxisome)
   Genes: W0TFK1_KLUMD

134. fatty-acid--CoA ligase (octadecenoate), peroxisome, EC 6.2.1.3
   ATP + CoA + oleate -> AMP + diphosphate + oleoyl-CoA  (peroxisome)
   Genes: W0TFK1_KLUMD

135. acyl-CoA oxidase (oleoyl-CoA), EC 1.3.3.6
   oleoyl-CoA + oxygen -> hydrogen peroxide + trans-2,cis-9-octadecadienoyl-CoA  (peroxisome)
   Genes: W0T7C7_KLUMD

136. fatty-acid--CoA ligase (octadecenoate), peroxisome (reversible), EC 6.2.1.3
   AMP + diphosphate + oleoyl-CoA -> ATP + CoA + oleate  (peroxisome)
   Genes: W0TFK1_KLUMD

137. fatty-acid--CoA ligase (arachidate), cell envelope, EC 6.2.1.3
   ATP + CoA + arachidate -> AMP + diphosphate + icosanoyl-CoA  (cell envelope)
   Genes: W0T8L9_KLUMD

138. fatty-acid--CoA ligase (arachidate), cell envelope (reversible), EC 6.2.1.3
   AMP + diphosphate + icosanoyl-CoA -> ATP + CoA + arachidate  (cell envelope)
   Genes: W0T8L9_KLUMD

139. fatty-acid--CoA ligase (behenate), cell envelope, EC 6.2.1.3
   ATP + CoA + behenate -> AMP + diphosphate + docosanoyl-CoA  (cell envelope)
   Genes: W0T8L9_KLUMD

140. fatty-acid--CoA ligase (behenate), cell envelope (reversible), EC 6.2.1.3
   AMP + diphosphate + docosanoyl-CoA -> ATP + CoA + behenate  (cell envelope)
   Genes: W0T8L9_KLUMD

141. fatty-acid--CoA ligase (lignoceric acid), cell envelope, EC 6.2.1.3
   ATP + CoA + lignoceric acid -> AMP + diphosphate + tetracosanoyl-CoA  (cell envelope)
   Genes: W0T8L9_KLUMD

142. fatty-acid--CoA ligase (lignoceric acid), cell envelope (reversible), EC 6.2.1.3
   AMP + diphosphate + tetracosanoyl-CoA -> ATP + CoA + lignoceric acid  (cell envelope)
   Genes: W0T8L9_KLUMD

143. fatty-acid--CoA ligase (cerotic acid), cell envelope, EC 6.2.1.3
   ATP + CoA + cerotic acid -> AMP + diphosphate + hexacosanoyl-CoA  (cell envelope)
   Genes: W0T8L9_KLUMD

144. fatty-acid--CoA ligase (cerotic acid), cell envelope (reversible), EC 6.2.1.3
   AMP + diphosphate + hexacosanoyl-CoA -> ATP + CoA + cerotic acid  (cell envelope)
   Genes: W0T8L9_KLUMD